Phenylalanine, tyrosine and tryptophan biosynthesis - Siniperca chuatsi (mandarin fish)
KEGG pathway schu00400
Organism: Siniperca chuatsi (mandarin fish) (Eukaryotes > Animals > Fishes > other Teleostei)
Derived from the reference map by orthology, which does not show that the pathway is active here.
Class: Metabolism > Amino acid metabolism

[Reactions]
* Phenylpyruvate <=> L-Phenylalanine. L-Phenylalanine + 2-Oxoglutarate <=> Phenylpyruvate + L-Glutamate (R00694, EC 2.6.1.1, 2.6.1.5). Catalysed by tyrosine aminotransferase: tat (122874450); aspartate aminotransferase, cytoplasmic: 122873532, got1l1 (122876180), got1 (122883978); aspartate aminotransferase, mitochondrial: 122876584.
* 3-(4-Hydroxyphenyl)pyruvate <=> L-Tyrosine. L-Tyrosine + 2-Oxoglutarate <=> 3-(4-Hydroxyphenyl)pyruvate + L-Glutamate (R00734, EC 2.6.1.1, 2.6.1.5). Catalysed by tyrosine aminotransferase: tat; aspartate aminotransferase, cytoplasmic: 122873532, got1l1, got1; aspartate aminotransferase, mitochondrial: 122876584.
* L-Phenylalanine => Phenylpyruvate. L-Phenylalanine + H2O + Oxygen <=> Phenylpyruvate + Ammonia + Hydrogen peroxide (R00689, EC 1.4.3.2). Catalysed by L-amino-acid oxidase: 122870147, 122870148, il4i1 (122879528).
* L-Phenylalanine => L-Tyrosine. Tetrahydrobiopterin + L-Phenylalanine + Oxygen <=> Dihydrobiopterin + L-Tyrosine + H2O (R01795, EC 1.14.16.1). Catalysed by phenylalanine-4-hydroxylase: pah (122871198).
* L-Tyrosine => 3-(4-Hydroxyphenyl)pyruvate. L-Tyrosine + H2O + Oxygen <=> 3-(4-Hydroxyphenyl)pyruvate + Ammonia + Hydrogen peroxide (R00729, EC 1.4.3.2). Catalysed by L-amino-acid oxidase: 122870147, 122870148, il4i1.
